Sucrose metabolism in Alteribacter keqinensis

Class: Glycan biosynthesis. Proteins placed by automatic annotation (unreviewed entries).

Other members. Genes: EBO34_14405 (A0A3M7TRS0), EBO34_07430 (A0A3M7TW09)
